One subsystem of EMBL GEMs Methyloferula stellata AR4 AR4T, a genome-scale metabolic model of Methyloferula stellata AR4 AR4T: 8 reactions and 7 genes.
The model file names no subsystems; reactions are grouped by the subsystem or pathway that their identifiers have in BiGG, VMH, KEGG or MetaCyc, so a group may be only a fragment of its pathway.

reaction | equation | compartment | EC | gene rule | PMID
Acetate kinase | Acetate + ATP ⇌ Acetyl phosphate + ADP | cytosol | 2.7.2.15 | WP_020174046.1 | -
Phosphotransacetylase | Acetyl-CoA + Phosphate ⇌ Acetyl phosphate + CoA | cytosol | 2.3.1.8 | WP_020174047.1 | -
Acetyl-CoA synthetase | Acetate + ATP + CoA → Acetyl-CoA + AMP + Diphosphate | cytosol | 6.2.1.1 | WP_020173832.1 | -
Aldose reductase (acetol) | Acetol + H+ + NADPH → (S)-Propane-1,2-diol + NADP+ | cytosol | - | - | -
Pyruvate synthase | CoA + 2 Flavodoxin semi oxidized + Pyruvate → Acetyl-CoA + CO2 + 2 Flavodoxin reduced + H+ | cytosol | - | WP_083931454.1 | -
Pyruvate decarboxylase | H+ + Pyruvate → Acetaldehyde + CO2 | cytosol | 4.1.1.1 | WP_020175398.1 | -
Alcohol dehydrogenase  reverse rxn  acetaldehyde   ethanol | Acetaldehyde + H+ + NADH → Ethanol + NAD+ | cytosol | 1.1.1.71 | WP_020174042.1 or WP_020177325.1 | -
Alcohol dehydrogenase (ethanol) | Ethanol + NAD+ ⇌ Acetaldehyde + H+ + NADH | cytosol | 1.1.1.71 | WP_020174042.1 or WP_020177325.1 | -

Genes: WP_020174046.1, WP_020173832.1, WP_020174042.1, WP_020177325.1, WP_083931454.1, WP_020174047.1, WP_020175398.1

Subsystem: Pyruvate metabolism